# Predicted complex AGBL5-IL20RA
Organism: Homo sapiens
Complex Portal accession: CPX-20256

Components:
- AGBL5 (Cytosolic carboxypeptidase-like protein 5, UniProt Q8NDL9)
- IL20RA (Interleukin-20 receptor subunit alpha, UniProt Q9UHF4)

hu.MAP: huMAP3_06918.1
Evidence: machine learning method evidence used in automatic assertion (ECO:0008004)